# RNA polymerase - Campylobacter lanienae
KEGG pathway clx03020
Organism: Campylobacter lanienae (Prokaryotes > Bacteria > Campylobacterota > Campylobacter)
The steps and any description are KEGG's general ones. This genome's genes are matched to them by orthology.
Class: Genetic Information Processing > Transcription

Genes
- rpoB (CLAN_0513): DNA-directed RNA polymerase, beta subunit [K03043; EC 2.7.7.6]
- rpoC (CLAN_0514): DNA-directed RNA polymerase, beta' subunit [K03046; EC 2.7.7.6]
- rpoA (CLAN_1548): DNA-directed RNA polymerase, alpha subunit [K03040; EC 2.7.7.6]
- rpoZ (CLAN_0628): DNA-directed RNA polymerase, omega subunit [K03060; EC 2.7.7.6]
